L-tryptophan biosynthesis in Flavobacterium frigoris PS1

Class: Amino-acid biosynthesis. Proteins placed by automatic annotation (unreviewed entries).

Sub-pathway: L-tryptophan from chorismate
Step 3 of 5: phosphoribosylanthranilate isomerase (EC 5.3.1.24). Genes: trpF (HJ01_02168, H7FS18)
  N-(5-phospho-beta-D-ribosyl)anthranilate = 1-(2-carboxyphenylamino)-1-deoxy-D-ribulose 5-phosphate [RHEA:21540]
Step 4 of 5: indole-3-glycerol-phosphate synthase (EC 4.1.1.48). Genes: trpC (HJ01_02169, H7FS19)
  1-(2-carboxyphenylamino)-1-deoxy-D-ribulose 5-phosphate + H(+) = (1S,2R)-1-C-(indol-3-yl)glycerol 3-phosphate + CO2 + H2O [RHEA:23476]
Step 5 of 5: tryptophan synthase (EC 4.2.1.20). Genes: trpA (HJ01_02164, H7FS14), trpB (HJ01_02167, H7FS17)
  (1S,2R)-1-C-(indol-3-yl)glycerol 3-phosphate + L-serine = D-glyceraldehyde 3-phosphate + L-tryptophan + H2O [RHEA:10532]
